Gut microbiome atlas model msp_0829: Pentose phosphate pathway
Organism: Lachnoclostridium sp. UBA2905 (metagenomic species pangenome msp_0829)
12 reactions.
The model file names no subsystems; reactions are grouped by the subsystem or pathway that their identifiers have in BiGG, VMH, KEGG or MetaCyc, so a group may be only a fragment of its pathway.

1. D-Ribose 1,5-phosphomutase, EC 5.4.2.2, 5.4.2.7
   Ribose 1-phosphate <-> ribose-5-phosphate  (cytosol)

2. ATP:D-ribose-5-phosphate pyrophosphotransferase, EC 2.7.6.1
   ATP + ribose-5-phosphate -> AMP + PRPP  (cytosol)

3. D-Ribose-5-phosphate ketol-isomerase, EC 5.3.1.6
   ribose-5-phosphate <-> D-Ribulose5-phosphate  (cytosol)

4. D-Ribulose-5-phosphate 3-epimerase, EC 5.1.3.1
   D-Ribulose5-phosphate <-> D-Xylulose5-phosphate  (cytosol)

5. D-Xylulose 5-phosphate D-glyceraldehyde-3-phosphate-lyase, EC 4.1.2.9
   Phosphate + H+ + D-Xylulose5-phosphate -> H2O + Glyceraldehyde3-phosphate + Acetylphosphate  (cytosol)

6. Sedoheptulose-7-phosphate:D-glyceraldehyde-3-phosphate, EC 2.2.1.1
   Glyceraldehyde3-phosphate + Sedoheptulose7-phosphate -> ribose-5-phosphate + D-Xylulose5-phosphate  (cytosol)

7. 2-dehydro-3-deoxy-D-gluconate-6-phosphate, EC 4.1.2.14
   2-Keto-3-deoxy-6-phosphogluconate <-> Pyruvate + Glyceraldehyde3-phosphate  (cytosol)

8. beta-D-Glucose:NAD+ 1-oxoreductase, EC 1.1.1.47
   NAD + beta-D-Glucose <-> NADH + H+ + Gluconolactone  (cytosol)

9. beta-D-Glucose:NADP+ 1-oxoreductase, EC 1.1.1.47
   NADP + beta-D-Glucose <-> NADPH + H+ + Gluconolactone  (cytosol)

10. ATP:2-dehydro-3-deoxy-D-gluconate 6-phosphotransferase, EC 2.7.1.45
   ATP + 2-keto-3-deoxygluconate -> ADP + 2-Keto-3-deoxy-6-phosphogluconate  (cytosol)

11. 2-Deoxy-D-ribose 1-phosphate 1,5-phosphomutase, EC 5.4.2.7
   deoxyribose-1-phosphate <-> deoxyribose-5-phosphate  (cytosol)

12. glycerate kinase, EC 2.7.1.31
   ATP + Glycerate -> ADP + 2-Phospho-D-glycerate  (cytosol)